A KEGG organism pathway
Organism: Xanthomonas citri subsp. citri 306 (Prokaryotes > Bacteria > other Gammaproteobacteria > Xanthomonas)
The steps and any description are KEGG's general ones. This genome's genes are matched to them by orthology.

Reaction sequence 1
1. Acetyl-CoA + Oxaloacetate <=> Citrate. Citrate + CoA <=> Acetyl-CoA + H2O + Oxaloacetate (R00351, EC 2.3.3.1, 2.3.3.5). Catalysed by citrate synthase: gltA (XAC3388); 2-methylcitrate synthase: prpC (XAC1138).
2. Citrate <=> cis-Aconitate. Citrate <=> cis-Aconitate + H2O (R01325, EC 4.2.1.3). Catalysed by aconitate hydratase: rpfA (XAC1882); aconitate hydratase 2 / 2-methylisocitrate dehydratase: acnB (XAC1885).
3. cis-Aconitate <=> Isocitrate. Isocitrate <=> cis-Aconitate + H2O (R01900, EC 4.2.1.3). Catalysed by aconitate hydratase: rpfA; aconitate hydratase 2 / 2-methylisocitrate dehydratase: acnB.
4. Isocitrate => Glyoxylate. Isocitrate <=> Succinate + Glyoxylate (R00479, EC 4.1.3.1). Catalysed by isocitrate/methylisocitrate lyase: aceA (XAC0257).
5. Acetyl-CoA + Glyoxylate <=> (S)-Malate. (S)-Malate + CoA <=> Acetyl-CoA + H2O + Glyoxylate (R00472, EC 2.3.3.9). Catalysed by malate synthase: mls (XAC0256).
6. (S)-Malate <=> Oxaloacetate. (S)-Malate + NAD+ <=> Oxaloacetate + NADH + H+ (R00342, EC 1.1.1.37). Catalysed by malate dehydrogenase: mdh (XAC1006).

Further reactions
- Acetyl-CoA => Acetoacetyl-CoA. 2 Acetyl-CoA <=> CoA + Acetoacetyl-CoA (R00238, EC 2.3.1.9). Catalysed by acetyl-CoA C-acetyltransferase: yfcY (XAC0213), atoB (XAC1348).
- Acetoacetyl-CoA => (R)-3-Hydroxybutanoyl-CoA. (R)-3-Hydroxybutanoyl-CoA + NADP+ <=> Acetoacetyl-CoA + NADPH + H+ (R01977, EC 1.1.1.36). Catalysed by acetoacetyl-CoA reductase: phbB (XAC2401), phbB (XAC3486).
- 2-Phosphoglycolate => Glycolate. 2-Phosphoglycolate + H2O <=> Glycolate + Orthophosphate (R01334, EC 3.1.3.18). Catalysed by phosphoglycolate phosphatase: virP (XAC0569), idgB (XAC3346), gph (XAC3621).
- Hydrogen peroxide => Oxygen. 2 Hydrogen peroxide <=> Oxygen + 2 H2O (R00009, EC 1.11.1.6). Catalysed by catalase: katE (XAC1211), srpA (XAC3990), catB (XAC4029), catB (XAC4030).
- Glyoxylate + L-Glutamate => 2-Oxoglutarate + Glycine. Glycine + 2-Oxoglutarate <=> Glyoxylate + L-Glutamate (R00372, EC 2.6.1.-). Catalysed by 2-aminoadipate transaminase: avtA (XAC1858).
- Glyoxylate => Glycine. L-Alanine + Glyoxylate <=> Pyruvate + Glycine (R00369, EC 2.6.1.-). Catalysed by 2-aminoadipate transaminase: avtA.
- Glycine => L-Serine. 5,10-Methylenetetrahydrofolate + Glycine + H2O <=> Tetrahydrofolate + L-Serine (R00945, EC 2.1.2.1). Catalysed by glycine hydroxymethyltransferase: glyA (XAC0743).
- Hydroxypyruvate => D-Glycerate. D-Glycerate + NAD+ <=> Hydroxypyruvate + NADH + H+ (R01388, EC 1.1.1.81). Catalysed by glyoxylate/hydroxypyruvate/2-ketogluconate reductase: XAC2724.
- Hydroxypyruvate => D-Glycerate. D-Glycerate + NADP+ <=> Hydroxypyruvate + NADPH + H+ (R01392, EC 1.1.1.79, 1.1.1.81). Catalysed by glyoxylate/hydroxypyruvate/2-ketogluconate reductase: XAC2724.
- Glycine => Ammonia. Glycine + Tetrahydrofolate + NAD+ <=> 5,10-Methylenetetrahydrofolate + Ammonia + CO2 + NADH + H+ (R01221, EC 1.4.1.27). Catalysed by glycine cleavage system P protein (glycine dehydrogenase): gcvP (XAC1214); dihydrolipoyl dehydrogenase: ldp (XAC1533), lpdA (XAC3659); glycine cleavage system T protein (aminomethyltransferase): gcvT (XAC3061); glycine cleavage system H protein: gcvH (XAC3060).
- Glycolate <=> Glyoxylate. Glycolate + NADP+ <=> Glyoxylate + NADPH + H+ (R00465, EC 1.1.1.79). Catalysed by glyoxylate/hydroxypyruvate/2-ketogluconate reductase: XAC2724.
- L-Glutamate => L-Glutamine. ATP + L-Glutamate + Ammonia <=> ADP + Orthophosphate + L-Glutamine (R00253, EC 6.3.1.2). Catalysed by glutamine synthetase: glnA (XAC0204), glnA (XAC2478), glnA (XAC2480).
- D-Glycerate => 2-Phospho-D-glycerate. D-Glycerate + ATP <=> 2-Phospho-D-glycerate + ADP (R08572, EC 2.7.1.165). Catalysed by glycerate 2-kinase: glxK (XAC4360).
- Acetate => Acetyl-CoA. ATP + Acetate + CoA <=> AMP + Diphosphate + Acetyl-CoA (R00235, EC 6.2.1.1). Catalysed by acetyl-CoA synthetase: acs (XAC4179).
- 4-Hydroxy-2-oxoglutarate <=> Pyruvate + Glyoxylate (R00470, EC 4.1.3.42). Catalysed by 2-dehydro-3-deoxyphosphogluconate aldolase / (4S)-4-hydroxy-2-oxoglutarate aldolase: eda (XAC2067).
- N-Formylderivatives => Formate. N-Formyl-L-glutamate + H2O <=> Formate + L-Glutamate (R00525, EC 3.5.1.68). Catalysed by N-formylglutamate deformylase: hutG (XAC1636).
- N-Formylderivatives => Formate. 10-Formyltetrahydrofolate + H2O <=> Formate + Tetrahydrofolate (R00944, EC 3.5.1.10). Catalysed by formyltetrahydrofolate deformylase: purU (XAC0324).

Compounds on the reference map, across all species
Oxygen; CO2; Ammonia; Pyruvate; Acetyl-CoA; L-Glutamate; 2-Oxoglutarate; Hydrogen peroxide; Acetate; Oxaloacetate; Glycine; Succinate; Glyoxylate; L-Aspartate; Formate; L-Glutamine; L-Serine; Succinyl-CoA; Propanoyl-CoA; Glycerone phosphate; Butanoyl-CoA; (S)-Malate; Citrate; Glycolate; Hydroxypyruvate; 3-Phospho-D-glycerate; Oxalate; D-Glycerate; Glycolaldehyde; Isocitrate; Oxalyl-CoA; Acetoacetyl-CoA; cis-Aconitate; meso-Tartaric acid; 2-Phospho-D-glycerate; (S)-Methylmalonyl-CoA; Formyl-CoA; Crotonoyl-CoA; Pentanoyl-CoA; (R,R)-Tartaric acid; Dihydroxyfumarate; 2-Phosphoglycolate; 4-Hydroxy-2-oxoglutarate; 2-Hydroxy-3-oxopropanoate; D-Ribulose 1,5-bisphosphate; (R)-Methylmalonyl-CoA; Ethylene glycol; Mesaconate; 3-Ethylmalate; 3-Oxalomalate; 3-Propylmalate; Formyl phosphate; 2-Hydroxy-3-oxoadipate; 2-Hydroxy-3-oxosuccinate; trans-2,3-Epoxysuccinate; (R)-3-Hydroxybutanoyl-CoA; L-threo-3-Methylaspartate; L-Malyl-CoA; Iminoaspartate; L-erythro-3-Methylmalyl-CoA; 2-Methylfumaryl-CoA; N-Formylderivatives; (2S)-Ethylmalonyl-CoA; (2S)-Methylsuccinyl-CoA; D-erythro-3-Hydroxyaspartate; (2R)-Ethylmalonyl-CoA; D-Ribulose 1-phosphate

This pathway is Glyoxylate and dicarboxylate metabolism - Xanthomonas citri subsp. citri 306.
KEGG pathway xac00630
Class: Metabolism > Carbohydrate metabolism

Modules complete in this genome
- Glyoxylate cycle (M00012)
- Glycine cleavage system (M00621)

Related pathways
- Glycolysis / Gluconeogenesis; Citrate cycle (TCA cycle); Pentose phosphate pathway; Ascorbate and aldarate metabolism; Fatty acid degradation; Purine metabolism; Alanine, aspartate and glutamate metabolism; Glycine, serine and threonine metabolism; Cysteine and methionine metabolism; Pyruvate metabolism; Carbon fixation by Calvin cycle; Vitamin B6 metabolism; Nitrogen metabolism
